One subsystem of EMBL GEMs Erwinia persicina NBRC 102418, a genome-scale metabolic model of Erwinia persicina NBRC 102418: 64 reactions and 74 genes.
The model file names no subsystems; reactions are grouped by the subsystem or pathway that their identifiers have in BiGG, VMH, KEGG or MetaCyc, so a group may be only a fragment of its pathway.

1. Arsenate reductase, EC 1.20.4.1
   Arsenate + 2 Reduced glutathione → Arsenite + Oxidized glutathione + H2O  (cytosol)
   Genes: arsC or (WP_062743269.1 and grxB)

2. Calcium (Ca+2) transport out via proton antiport (periplasm)
   Calcium [cytosol] + H+ [periplasm] → H+ [cytosol] + Calcium [periplasm]
   Genes: chaA

3. Calcium / sodium antiporter (1:1)
   Calcium [cytosol] + Sodium [periplasm] ⇌ Sodium [cytosol] + Calcium [periplasm]
   Genes: K6L24_RS02225

4. Chloride transport out via proton antiport (2:1) (periplasm)
   H+ [cytosol] + 2 Chloride [periplasm] → 2 Chloride [cytosol] + H+ [periplasm]
   Genes: K6L24_RS18565 or WP_062747142.1

5. Cuprous Oxidase (Cu+1), EC 1.16.3
   4 Cu+ + 4 H+ + O2 → 4 Cu2+ + 2 H2O  (periplasm)
   Genes: WP_062747183.1

6. Copper (Cu+2) ABC transporter (periplasm), EC 3.6.3.4
   ATP [cytosol] + Cu2+ [cytosol] + H2O [cytosol] → ADP [cytosol] + H+ [cytosol] + Phosphate [cytosol] + Cu2+ [periplasm]
   Genes: K6L24_RS01125

7. Cyanide sulfurtransferase (periplasmic), EC 2.8.1.1
   Hydrogen cyanide + Thiosulfate → H+ + Sulfite + Thiocyanate  (periplasm)

8. Enterochelin Esterase, EC 3.1.1
   Enterochelin + 3 H2O → 3 2,3-dihydroxybenzoylserine + 3 H+  (cytosol)
   Genes: WP_062742747.1

9. FMNH2-dependent monooxygenase, EC 1.14.14.5
   Reduced FMN + Isethionic acid + O2 → FMN + Glycolaldehyde + H+ + H2O + Sulfite  (cytosol)
   Genes: ssuD

10. FMNH2-dependent monooxygenase (methanesulfonate), EC 1.14.14.5
   Reduced FMN + Methanesulfonate + O2 → Formaldehyde + FMN + H+ + H2O + Sulfite  (cytosol)
   Genes: ssuD

11. FMNH2-dependent monooxygenase (ethanesulfonate)
   Ethanesulfonate + Reduced FMN + O2 → Acetaldehyde + FMN + H+ + H2O + Sulfite  (cytosol)
   Genes: ssuD

12. FMNH2-dependent monooxygenase (butanesulfonate), EC 1.14.14.5
   Butanesulfonate + Reduced FMN + O2 → Butanal + FMN + H+ + H2O + Sulfite  (cytosol)
   Genes: ssuD

13. FMNH2-dependent monooxygenase (sulfoacetate)
   Reduced FMN + O2 + Sulfoacetate → FMN + Glyoxylate + H+ + H2O + Sulfite  (cytosol)
   Genes: ssuD

14. Iron transport from ferric-dicitrate via ABC system (periplasm)
   ATP [cytosol] + H2O [cytosol] + Fe(III)dicitrate [periplasm] → ADP [cytosol] + 2 Citrate [cytosol] + Fe3+ [cytosol] + H+ [cytosol] + Phosphate [cytosol]
   Genes: (fhuD and fhuC and WP_062747306.1) or (fecE and WP_062746010.1 and WP_062746012.1 and WP_062746110.1) or (WP_062746010.1 and WP_062746012.1 and WP_062746110.1 and uvrA)

15. Fe-enterobactin transport via ABC system (periplasm), EC 3.6.3.34
   ATP [cytosol] + H2O [cytosol] + Fe-enterobactin [periplasm] → ADP [cytosol] + Fe-enterobactin [cytosol] + H+ [cytosol] + Phosphate [cytosol]
   Genes: WP_062742750.1 and fepG and WP_062742752.1 and WP_072277387.1

16. Enterochelin Esterase (Fe containing)
   Fe-enterobactin + 3 H2O → 3 2,3-dihydroxybenzoylserine + Fe3+ + 3 H+  (cytosol)
   Genes: WP_062742747.1

17. Enterochelin transport (secretion periplasm)
   Enterochelin [periplasm] + H+ [periplasm] → H+ [cytosol] + Enterochelin [extracellular space]
   Genes: pstS or WP_062744339.1 or tolC

18. Mercury (Hg+2) ABC transporter (periplasm)
   ATP [cytosol] + H2O [cytosol] + Hg2+ [cytosol] → ADP [cytosol] + H+ [cytosol] + Phosphate [cytosol] + Hg2+ [periplasm]
   Genes: K6L24_RS01125

19. Mercury (Hg+2) transport out via proton antiport (periplasm)
   Hg2+ [cytosol] + H+ [periplasm] → H+ [cytosol] + Hg2+ [periplasm]
   Genes: WP_062746862.1

20. Magnesium (+2) transport in via diffusion
   Magnesium [periplasm] → Magnesium [cytosol]
   Genes: corA

21. Magnesium (Mg+2) ABC transporter (ubtake, periplasm), EC 3.6.3.2
   ATP [cytosol] + H2O [cytosol] + Magnesium [periplasm] → ADP [cytosol] + H+ [cytosol] + Magnesium [cytosol] + Phosphate [cytosol]
   Genes: K6L24_RS11535 or mgtA or mgtE

22. Molybdate transport via ABC system (periplasm), EC 3.6.3.29
   ATP [cytosol] + H2O [cytosol] + Molybdate [periplasm] → ADP [cytosol] + H+ [cytosol] + Molybdate [cytosol] + Phosphate [cytosol]
   Genes: (WP_062744883.1 and cysW and cysA) or (WP_062749338.1 and modB and WP_062749342.1) or (K6L24_RS05840 and WP_062744883.1 and cysW and cysA) or (WP_062744883.1 and cysW and cysA and K6L24_RS20850)

23. Nitrious oxide transport (diffusion)
   Nitrous oxide [periplasm] ⇌ Nitrous oxide [cytosol]
   Genes: none (spontaneous)

24. Sodium proton antiporter (H:NA is 2) (periplasm)
   Sodium [cytosol] + 2 H+ [periplasm] → 2 H+ [cytosol] + Sodium [periplasm]
   Genes: nhaA

25. Sodium transport out via proton antiport (cytoplasm to periplasm)
   Sodium [cytosol] + H+ [periplasm] → H+ [cytosol] + Sodium [periplasm]
   Genes: chaA or K6L24_RS10010 or K6L24_RS09450

26. Ammonia reversible transport (periplasm)
   Ammonium [periplasm] ⇌ Ammonium [cytosol]
   Genes: WP_062744988.1 (can also be spontaneous)

27. NO transport (diffusion)
   Nitric oxide [periplasm] ⇌ Nitric oxide [cytosol]
   Genes: none (spontaneous)

28. O2 transport via diffusion (periplasm)
   O2 [periplasm] ⇌ O2 [cytosol]
   Genes: none (spontaneous)

29. Phosphate reversible transport via symport (periplasm)
   H+ [periplasm] + Phosphate [periplasm] ⇌ H+ [cytosol] + Phosphate [cytosol]
   Genes: WP_062746505.1 or WP_062748197.1

30. Phosphate transport via ABC system (uptake, periplasm), EC 3.6.3.27
   ATP [cytosol] + H2O [cytosol] + Phosphate [periplasm] → ADP [cytosol] + H+ [cytosol] + 2 Phosphate [cytosol]
   Genes: (pstB and pstA and pstC and pstS) or (WP_062744735.1 and WP_062744736.1 and WP_062744738.1 and K6L24_RS16535)

31. Salmochelin s2 Fe III import
   H+ [periplasm] + Salmochelin-S2-Fe-III [extracellular space] → H+ [cytosol] + Salmochelin-S2-Fe-III [periplasm]
   Genes: K6L24_RS03565

32. Salmochelin s2 Fe III transport via ABC system periplasm
   ATP [cytosol] + H2O [cytosol] + Salmochelin-S2-Fe-III [periplasm] → ADP [cytosol] + H+ [cytosol] + Phosphate [cytosol] + Salmochelin-S2-Fe-III [cytosol]
   Genes: WP_062742750.1 and fepG and WP_062742752.1 and WP_072277387.1

33. Salmochelin s2 Fe III reduction and offloading
   Reduced riboflavin + 2 Salmochelin-S2-Fe-III → 2 Fe2+ + 2 H+ + Riboflavin + 2 Salmochelin-S2  (cytosol)

34. Iron (Fe+2) transport out via proton antiport (periplasm)
   Fe2+ [cytosol] + H+ [periplasm] → H+ [cytosol] + Fe2+ [periplasm]
   Genes: WP_062746862.1

35. Iron (II) transport via ABC system (periplasm)
   ATP [cytosol] + H2O [cytosol] + Fe2+ [periplasm] → ADP [cytosol] + Fe2+ [cytosol] + H+ [cytosol] + Phosphate [cytosol]
   Genes: WP_062743627.1 or WP_062747638.1

36. Iron (II) transport in via proton symport (periplasm)
   Fe2+ [periplasm] + H+ [periplasm] → Fe2+ [cytosol] + H+ [cytosol]
   Genes: K6L24_RS05995

37. Ferroxidase, EC 1.16.3.1
   4 Fe2+ + 4 H+ + O2 → 4 Fe3+ + 2 H2O  (periplasm)
   Genes: WP_062747183.1

38. Salmochelin s2 hydrolase
   H2O + Salmochelin-S2 → Salmochelin-S1 + Salmochelin-SX  (cytosol)

39. Salmochelin s1 hydrolase
   H2O + Salmochelin-S1 → 2,3-dihydroxybenzoylserine + Salmochelin-SX  (cytosol)

40. Salmochelin S4 Fe III transport via ABC system periplasm
   ATP [cytosol] + H2O [cytosol] + Salmochelin-S4-Fe-III [periplasm] → ADP [cytosol] + H+ [cytosol] + Phosphate [cytosol] + Salmochelin-S4-Fe-III [cytosol]
   Genes: WP_062742750.1 and fepG and WP_062742752.1 and WP_072277387.1

41. Salmochelin S4 Fe III reduction Fe III unloading
   Reduced riboflavin + 2 Salmochelin-S4-Fe-III → 2 Fe2+ + 2 H+ + Riboflavin + 2 Salmochelin-S4  (cytosol)

42. Salmochelin S4 transport secretion periplasm
   H+ [periplasm] + Salmochelin-S4 [periplasm] → H+ [cytosol] + Salmochelin-S4 [extracellular space]

43. Sulfate transport via ABC system (periplasm), EC 3.6.3.25
   ATP [cytosol] + H2O [cytosol] + Sulfate [periplasm] → ADP [cytosol] + H+ [cytosol] + Phosphate [cytosol] + Sulfate [cytosol]
   Genes: (WP_062744883.1 and cysW and cysA) or (WP_062749338.1 and modB and WP_062749342.1) or (K6L24_RS05840 and WP_062744883.1 and cysW and cysA) or (WP_062744883.1 and cysW and cysA and K6L24_RS20850)

44. Thiosulfate transport via ABC system (periplasm), EC 3.6.3.25
   ATP [cytosol] + H2O [cytosol] + Thiosulfate [periplasm] → ADP [cytosol] + H+ [cytosol] + Phosphate [cytosol] + Thiosulfate [cytosol]
   Genes: (WP_062744883.1 and cysW and cysA) or (K6L24_RS05840 and WP_062744883.1 and cysW and cysA) or (WP_062744883.1 and cysW and cysA and K6L24_RS20850)

45. Cadmium (Cd+2) ABC transporter (periplasm), EC 3.6.3.46
   ATP [cytosol] + Cadmium [cytosol] + H2O [cytosol] → ADP [cytosol] + H+ [cytosol] + Phosphate [cytosol] + Cadmium [periplasm]
   Genes: K6L24_RS01125

46. Cadmium (+2) transport in via permease (no H+)
   Cadmium [periplasm] → Cadmium [cytosol]

47. Cadmium (Cd+2) transport out via proton antiport (periplasm)
   Cadmium [cytosol] + H+ [periplasm] → H+ [cytosol] + Cadmium [periplasm]
   Genes: WP_062746862.1 or zitB

48. Cobalt (Co+2) ABC transporter (periplasm)
   ATP [cytosol] + Co2+ [cytosol] + H2O [cytosol] → ADP [cytosol] + H+ [cytosol] + Phosphate [cytosol] + Co2+ [periplasm]
   Genes: K6L24_RS01125

49. Cobalt transport in via permease (no H+)
   Co2+ [periplasm] → Co2+ [cytosol]
   Genes: corA

50. Cobalt (Co+2) transport out via proton antiport (periplasm)
   Co2+ [cytosol] + H+ [periplasm] → H+ [cytosol] + Co2+ [periplasm]
   Genes: WP_062746862.1 or zitB

51. Potassium ABC transporter (periplasm), EC 3.6.3.12
   ATP [cytosol] + H2O [cytosol] + Potassium [periplasm] → ADP [cytosol] + H+ [cytosol] + Potassium [cytosol] + Phosphate [cytosol]
   Genes: WP_062743913.1 and kdpB and WP_062743915.1

52. Potassium transport out via proton antiport (periplasm)
   Potassium [cytosol] + H+ [periplasm] → H+ [cytosol] + Potassium [periplasm]
   Genes: chaA or ybaL or K6L24_RS09450 or kefB

53. Potassium transport in via proton symport (periplasm)
   H+ [periplasm] + Potassium [periplasm] → H+ [cytosol] + Potassium [cytosol]
   Genes: kup or trkA or (WP_062743174.1 and trkA) or (trkH and trkA) or (WP_062743174.1 and trkH and trkA)

54. Manganese (Mn+2) transport out via proton antiport (periplasm)
   Mn2+ [cytosol] + H+ [periplasm] → H+ [cytosol] + Mn2+ [periplasm]
   Genes: WP_062746862.1 or zitB

55. Manganese Mn2 transport via ABC system periplasm, EC 3.6.3.35
   ATP [cytosol] + H2O [cytosol] + Mn2+ [periplasm] → ADP [cytosol] + H+ [cytosol] + Mn2+ [cytosol] + Phosphate [cytosol]
   Genes: WP_062742583.1 and WP_062742584.1 and sitC and K6L24_RS08855

56. Nickle (Ni+2) ABC transporter (periplasm), EC 3.6.3.24
   ATP [cytosol] + H2O [cytosol] + Nickel [cytosol] → ADP [cytosol] + H+ [cytosol] + Phosphate [cytosol] + Nickel [periplasm]
   Genes: K6L24_RS01125

57. Nickel (+2) transport in via permease (no H+)
   Nickel [periplasm] → Nickel [cytosol]
   Genes: corA

58. Nickle (Ni+2) transport out via proton antiport (periplasm)
   Nickel [cytosol] + H+ [periplasm] → H+ [cytosol] + Nickel [periplasm]
   Genes: WP_062746862.1 or zitB

59. Nickel transport via ABC system (uptake, periplasm), EC 3.6.3.24
   ATP [cytosol] + H2O [cytosol] + Nickel [periplasm] → ADP [cytosol] + H+ [cytosol] + Nickel [cytosol] + Phosphate [cytosol]
   Genes: mgtA

60. Nitrite transport in via proton symport, reversible (periplasm)
   H+ [periplasm] + Nitrite [periplasm] ⇌ H+ [cytosol] + Nitrite [cytosol]
   Genes: K6L24_RS04555

61. Nitrate transport in via nitrite antiport (periplasm)
   Nitrite [cytosol] + Nitrate [periplasm] → Nitrate [cytosol] + Nitrite [periplasm]
   Genes: K6L24_RS04555

62. Zinc (Zn+2) ABC transporter, efflux (periplasm), EC 3.6.3.5
   ATP [cytosol] + H2O [cytosol] + Zinc [cytosol] → ADP [cytosol] + H+ [cytosol] + Phosphate [cytosol] + Zinc [periplasm]
   Genes: K6L24_RS01125

63. Zinc (Zn+2) transport via ABC system (periplasm), EC 3.6.3.5
   ATP [cytosol] + H2O [cytosol] + Zinc [periplasm] → ADP [cytosol] + H+ [cytosol] + Phosphate [cytosol] + Zinc [cytosol]
   Genes: WP_062746279.1 and znuB and WP_062746421.1

64. Zinc (Zn+2) transport out via proton antiport (periplasm)
   Zinc [cytosol] + H+ [periplasm] → H+ [cytosol] + Zinc [periplasm]
   Genes: WP_062746862.1 or zitB

Genes: arsC, WP_062743269.1, grxB, chaA, K6L24_RS02225, K6L24_RS01125, WP_062746862.1, zitB, K6L24_RS18565, WP_062747142.1, corA, WP_062747183.1, WP_062742747.1, ssuD, WP_062743627.1, WP_062747638.1, K6L24_RS05995, fhuD, fhuC, WP_062747306.1, fecE, WP_062746010.1, WP_062746012.1, WP_062746110.1, uvrA, WP_062742750.1, fepG, WP_062742752.1, WP_072277387.1, pstS, WP_062744339.1, tolC, WP_062743913.1, kdpB, WP_062743915.1, kup, trkA, WP_062743174.1, trkH, ybaL, K6L24_RS09450, kefB, K6L24_RS11535, mgtA, mgtE, WP_062742583.1, WP_062742584.1, sitC, K6L24_RS08855, WP_062744883.1, cysW, cysA, WP_062749338.1, modB, WP_062749342.1, K6L24_RS05840, K6L24_RS20850, nhaA, K6L24_RS10010, WP_062744988.1, K6L24_RS04555, WP_062746505.1, WP_062748197.1, pstB, pstA, pstC, WP_062744735.1, WP_062744736.1, WP_062744738.1, K6L24_RS16535, K6L24_RS03565, WP_062746279.1, znuB, WP_062746421.1

Subsystem: Inorganic Ion Transport and Metabolism